A KEGG organism pathway
Organism: Rubrivivax benzoatilyticus (Prokaryotes > Bacteria > Betaproteobacteria > Rubrivivax)
The steps and any description are KEGG's general ones. This genome's genes are matched to them by orthology.

Interactions and regulation (reference wiring, genes placed by orthology)
- RBXJA2T_04398 [iscS]/RBXJA2T_11528 [iscS]/RBXJA2T_12602 [iscS] activates RBXJA2T_00565 [TST].
- RBXJA2T_04398 [iscS]/RBXJA2T_11528 [iscS]/RBXJA2T_12602 [iscS] activates RBXJA2T_09282 [tusA].
- RBXJA2T_14821 [moaD]/RBXJA2T_19576 [moaD] binds RBXJA2T_15183 [moeB].
- RBXJA2T_14821 [moaD]/RBXJA2T_19576 [moaD] activates RBXJA2T_19581 [MOCS2B].
- RBXJA2T_04398 [iscS]/RBXJA2T_11528 [iscS]/RBXJA2T_12602 [iscS] activates RBXJA2T_15183 [moeB].

Genes
- RBXJA2T_04398: cysteine desulfurase IscS [K04487; EC 2.8.1.7]
- RBXJA2T_11528: class V aminotransferase [K04487; EC 2.8.1.7]
- RBXJA2T_12602: cysteine desulfurase [K04487; EC 2.8.1.7]
- RBXJA2T_00565: 3-mercaptopyruvate sulfurtransferase [K01011; EC 2.8.1.1, 2.8.1.2]
- RBXJA2T_09282: hypothetical protein [K04085; EC 2.8.1.-]
- mnmA (RBXJA2T_07598): tRNA-specific 2-thiouridylase MnmA [K00566; EC 2.8.1.13]
- RBXJA2T_19581: molybdopterin biosynthesis MoaE protein [K03635; EC 2.8.1.12]
- RBXJA2T_12217: molybdenum cofactor biosynthesis protein A [K03639; EC 4.1.99.22]
- RBXJA2T_14821: thiamine protein [K03636]
- RBXJA2T_19576: molybdopterin converting factor subunit 1 [K03636]
- RBXJA2T_15183: UBA/THIF-type NAD/FAD-binding protein [K21029; EC 2.7.7.80]
- moaC (RBXJA2T_13449): molybdenum cofactor biosynthesis protein MoaC [K03637; EC 4.6.1.17]
- RBXJA2T_12492: molybdenum cofactor biosynthesis protein MogA [K03831; EC 2.7.7.75]

Name of this pathway: Sulfur relay system - Rubrivivax benzoatilyticus
KEGG pathway rbn04122
Class: Genetic Information Processing > Folding, sorting and degradation

Ubiquitin and ubiquitin-like proteins (Ubls) are signalling messengers that control many cellular functions, such as cell proliferation, apoptosis, and DNA repair. It is suggested that Ub-protein modification evolved from prokaryotic sulfurtransfer systems. Molybdenum cofactor (Moco) and thiamin are sulfur-containing cofactors whose biosynthesis includes a key sulfur transfer step that uses unique sulfur carrier proteins, MoaD and ThiS. Ubiquitin, MoaD, and ThiS are all structurally related proteins whose C-termini are activated through adenylation by homologous E1-like enzymes. s2T biosynthesis may share similar chemistry with Moco and thiamin synthesis. In Saccharomyces cerevisiae, Urm1 and Uba4 function as part of a ubl protein conjugation system, though they have sequence homology to bacterial sulfur-transfer enzymes and the ability to function in sulfur transfer.
